Organism: Companilactobacillus nantensis DSM 16982. Proteins placed by automatic annotation (unreviewed entries).

Member: D-alanine--D-alanine ligase (EC 6.3.2.4). Genes: ddl (FD31_GL000882, A0A0R1WCW4)
  2 D-alanine + ATP = D-alanyl-D-alanine + ADP + phosphate + H(+) [RHEA:11224]
Member: UDP-N-acetylmuramate dehydrogenase (EC 1.3.1.98). Genes: murB (FD31_GL001411, A0A0R1WJD6)
  UDP-N-acetyl-alpha-D-muramate + NADP(+) = UDP-N-acetyl-3-O-(1-carboxyvinyl)-alpha-D-glucosamine + NADPH + H(+) [RHEA:12248]
Member: glutamate racemase (EC 5.1.1.3). Genes: murI (FD31_GL002022, A0A0R1WF07)
  L-glutamate = D-glutamate [RHEA:12813]
Member: UDP-N-acetylmuramoyl-L-alanine--D-glutamate ligase (EC 6.3.2.9). Genes: murD (FD31_GL001491, A0A0R1WSQ1)
  UDP-N-acetyl-alpha-D-muramoyl-L-alanine + D-glutamate + ATP = UDP-N-acetyl-alpha-D-muramoyl-L-alanyl-D-glutamate + ADP + phosphate + H(+) [RHEA:16429]
Member: UDP-N-acetylglucosamine 1-carboxyvinyltransferase (EC 2.5.1.7). Genes: murA (FD31_GL001265, A0A0R1WGN5), murA (FD31_GL001069, A0A0R1WKW5)
  phosphoenolpyruvate + UDP-N-acetyl-alpha-D-glucosamine = UDP-N-acetyl-3-O-(1-carboxyvinyl)-alpha-D-glucosamine + phosphate [RHEA:18681]
Member: phospho-N-acetylmuramoyl-pentapeptide-transferase (EC 2.7.8.13). Genes: mraY (FD31_GL001490, A0A0R1WJS1)
  UDP-N-acetyl-alpha-D-muramoyl-L-alanyl-gamma-D-glutamyl-L-lysyl-D-alanyl-D-alanine + di-trans,octa-cis-undecaprenyl phosphate = Mur2Ac(oyl-L-Ala-gamma-D-Glu-L-Lys-D-Ala-D-Ala)-di-trans,octa-cis-undecaprenyl diphosphate + UMP [RHEA:21920]
Member: undecaprenyldiphospho-muramoylpentapeptide beta-N-acetylglucosaminyltransferase (EC 2.4.1.227). Genes: murG (FD31_GL001492, A0A0R1WPM7)
  Mur2Ac(oyl-L-Ala-gamma-D-Glu-L-Lys-D-Ala-D-Ala)-di-trans,octa-cis-undecaprenyl diphosphate + UDP-N-acetyl-alpha-D-glucosamine = beta-D-GlcNAc-(1->4)-Mur2Ac(oyl-L-Ala-gamma-D-Glu-L-Lys-D-Ala-D-Ala)-di-trans,octa-cis-undecaprenyl diphosphate + UDP + H(+) [RHEA:23192]
Member: UDP-N-acetylmuramate--L-alanine ligase (EC 6.3.2.8). Genes: murC (FD31_GL001699, A0A0R1WAM1)
  UDP-N-acetyl-alpha-D-muramate + L-alanine + ATP = UDP-N-acetyl-alpha-D-muramoyl-L-alanine + ADP + phosphate + H(+) [RHEA:23372]
Member: UDP-N-acetylmuramoyl-tripeptide--D-alanyl-D-alanine ligase (EC 6.3.2.10). Genes: murF (FD31_GL002374, A0A0R1W836)
  D-alanyl-D-alanine + UDP-N-acetyl-alpha-D-muramoyl-L-alanyl-gamma-D-glutamyl-meso-2,6-diaminopimelate + ATP = UDP-N-acetyl-alpha-D-muramoyl-L-alanyl-gamma-D-glutamyl-meso-2,6-diaminopimeloyl-D-alanyl-D-alanine + ADP + phosphate + H(+) [RHEA:28374]
  UDP-N-acetyl-alpha-D-muramoyl-L-alanyl-gamma-D-glutamyl-L-lysine + D-alanyl-D-alanine + ATP = UDP-N-acetyl-alpha-D-muramoyl-L-alanyl-gamma-D-glutamyl-L-lysyl-D-alanyl-D-alanine + ADP + phosphate + H(+) [RHEA:16085]
Member: lipid II isoglutaminyl synthase (glutamine-hydrolyzing) (EC 6.3.5.13); glutaminase (EC 3.5.1.2). Genes: gatD (FD31_GL001796, A0A0R1W9B9)
  beta-D-GlcNAc-(1->4)-Mur2Ac(oyl-L-Ala-gamma-D-Glu-L-Lys-D-Ala-D-Ala)-di-trans,octa-cis-undecaprenyl diphosphate + L-glutamine + ATP + H2O = beta-D-GlcNAc-(1->4)-Mur2Ac(oyl-L-Ala-D-isoglutaminyl-L-Lys-D-Ala-D-Ala)-di-trans,octa-cis-undecaprenyl diphosphate + L-glutamate + ADP + phosphate + H(+) [RHEA:57928]
  L-glutamine + H2O = L-glutamate + NH4(+) [RHEA:15889]
Member: lipid II isoglutaminyl synthase (glutamine-hydrolyzing) (EC 6.3.5.13). Genes: murT (FD31_GL001251, A0A0R1WK90)
  beta-D-GlcNAc-(1->4)-Mur2Ac(oyl-L-Ala-gamma-D-Glu-L-Lys-D-Ala-D-Ala)-di-trans,octa-cis-undecaprenyl diphosphate + L-glutamine + ATP + H2O = beta-D-GlcNAc-(1->4)-Mur2Ac(oyl-L-Ala-D-isoglutaminyl-L-Lys-D-Ala-D-Ala)-di-trans,octa-cis-undecaprenyl diphosphate + L-glutamate + ADP + phosphate + H(+) [RHEA:57928]
  beta-D-GlcNAc-(1->4)-Mur2Ac(oyl-L-Ala-gamma-D-O-P-Glu-L-Lys-D-Ala-D-Ala)-di-trans,octa-cis-undecaprenyl diphosphate + NH4(+) = beta-D-GlcNAc-(1->4)-Mur2Ac(oyl-L-Ala-D-isoglutaminyl-L-Lys-D-Ala-D-Ala)-di-trans,octa-cis-undecaprenyl diphosphate + phosphate + H(+) [RHEA:57932]
  beta-D-GlcNAc-(1->4)-Mur2Ac(oyl-L-Ala-gamma-D-Glu-L-Lys-D-Ala-D-Ala)-di-trans,octa-cis-undecaprenyl diphosphate + ATP = beta-D-GlcNAc-(1->4)-Mur2Ac(oyl-L-Ala-gamma-D-O-P-Glu-L-Lys-D-Ala-D-Ala)-di-trans,octa-cis-undecaprenyl diphosphate + ADP [RHEA:59488]
Other members. Genes: murE (FD31_GL001777, A0A0R1W9A0), FD31_GL002417 (A0A0R1WI18)

Pathway: peptidoglycan biosynthesis (cell wall biogenesis) in Companilactobacillus nantensis DSM 16982.
